# External stimuli response > salinity > gibberellin-abscisic acid signalling pathways crosstalk > transcription factor (DELLA)

Organism: Glycine max
Source: MapMan bin assignment (MapMan store resource 533)

Genes assigned to this bin (8):
GAI1, GAI2, LOC100785293, LOC100797336, LOC100799695, LOC100803245, LOC100805968, LOC100814551

Identifier: 26.6.2.1
Parent bin: External stimuli response > salinity > gibberellin-abscisic acid signalling pathways crosstalk
